Organism: Micromonas pusilla CCMP1545. Proteins placed by automatic annotation (unreviewed entries).

Sub-pathway: alpha-ribazole from 5,6-dimethylbenzimidazole
Step 1 of 2: nicotinate-nucleotide--dimethylbenzimidazole phosphoribosyltransferase (EC 2.4.2.21). Genes: MICPUCDRAFT_43022 (C1N752)
  5,6-dimethylbenzimidazole + nicotinate beta-D-ribonucleotide = alpha-ribazole 5'-phosphate + nicotinate + H(+) [RHEA:11196]

Pathway: alpha-ribazole biosynthesis (nucleoside biosynthesis) in Micromonas pusilla CCMP1545.
